Fatty acid beta-oxidation in Eragrostis curvula

Class: Lipid metabolism. Proteins placed by automatic annotation (unreviewed entries).

Member: enoyl-CoA hydratase (EC 4.2.1.17); 3-hydroxybutyryl-CoA epimerase (EC 5.1.2.3); Delta(3)-Delta(2)-enoyl-CoA isomerase (EC 5.3.3.8). Genes: EJB05_33568 (A0A5J9U1K0), EJB05_35106 (A0A5J9U5S6), EJB05_30576 (A0A5J9UB54), EJB05_30578 (A0A5J9UCL4), EJB05_24335 (A0A5J9VAD9)
  a (3S)-3-hydroxyacyl-CoA = a (2E)-enoyl-CoA + H2O [RHEA:16105]
  a 4-saturated-(3S)-3-hydroxyacyl-CoA = a (3E)-enoyl-CoA + H2O [RHEA:20724]
  (3S)-3-hydroxybutanoyl-CoA = (3R)-3-hydroxybutanoyl-CoA [RHEA:21760]
  a (3E)-enoyl-CoA = a 4-saturated (2E)-enoyl-CoA [RHEA:45228]
  a (3Z)-enoyl-CoA = a 4-saturated (2E)-enoyl-CoA [RHEA:45900]
Other members. Genes: EJB05_16429 (A0A5J9VE46)
